# Photosynthesis > photophosphorylation > cytochrome b6/f complex > assembly > CCB cytochrome b6 maturation system (system IV) > assembly factor (CCB1)

Organism: Carpinus fangiana
Source: MapMan bin assignment (PLAZA 5.0)

Genes assigned to this bin (1):
- Cfa007142

Identifier: 1.1.2.9.1.1
Parent bin: Photosynthesis > photophosphorylation > cytochrome b6/f complex > assembly > CCB cytochrome b6 maturation system (system IV)
